Organism: [Pasteurella] mairii. Proteins placed by automatic annotation (unreviewed entries).

Sub-pathway: AMP from ADP
Step 1 of 1: adenylate kinase (EC 2.7.4.3). Genes: adk (NCTC10699_01543, A0A379B6M5)
  AMP + ATP = 2 ADP [RHEA:12973]

Sub-pathway: AMP from adenine
Step 1 of 1: adenine phosphoribosyltransferase (EC 2.4.2.7). Genes: apt (NCTC10699_00575, A0A379B3W5)
  AMP + diphosphate = 5-phospho-alpha-D-ribose 1-diphosphate + adenine [RHEA:16609]

Pathway: AMP biosynthesis via salvage pathway (purine metabolism) in [Pasteurella] mairii.
